Organism: Sinocyclocheilus grahami. Proteins placed by automatic annotation (unreviewed entries).

Other members. Genes: ENSSGRG00000016927.1 (A0A672LYA3)

Pathway: L-lysine degradation via saccharopine pathway (amino-acid degradation) in Sinocyclocheilus grahami.
